Organism: Streptomyces mutabilis. Proteins placed by automatic annotation (unreviewed entries).

Sub-pathway: 2-dehydro-3-deoxy-D-gluconate from pectin
Step 1 of 5: pectinesterase (EC 3.1.1.11). Genes: FM21_08760 (A0A086N4W5)
  [(1->4)-alpha-D-galacturonosyl methyl ester](n) + n H2O = [(1->4)-alpha-D-galacturonosyl](n) + n methanol + n H(+) [RHEA:22380]

Pathway: pectin degradation (glycan metabolism) in Streptomyces mutabilis.
